One subsystem of 1611836.4 (emmamglass/ProbioticsAndWomensHealth), a genome-scale metabolic model of Staphylococcus pragensis: 22 reactions and 29 genes.
The model file names no subsystems; reactions are grouped by the subsystem or pathway that their identifiers have in BiGG, VMH, KEGG or MetaCyc, so a group may be only a fragment of its pathway.
Identifiers like fll:EI427_15465 are KEGG genes, often of other species, which seem to stand in for this genome's matching genes.

1. Serine Acetyltransferase, EC 2.3.1.30
   Acetyl-CoA + L-Serine <-> O-Acetyl-L-serine + CoA  (cytosol)
   Genes: fll:EI427_15465 or upv:EJN92_02280 or sha:SH2480 or mpl:Mpal_1220

2. Cysteine Synthase, EC 2.5.1.47, 2.5.1.65
   H2S + O-Acetyl-L-serine -> Acetate + L-Cysteine  (cytosol)
   Genes: laca:LAC1533_0130 or sha:SH2497

3. CGT, EC 2.6.1.1, 2.6.1.3
   Mercaptopyruvate + L-Glutamate <-> 2-Oxoglutarate + L-Cysteine  (cytosol)
   Genes: tphg:FUT81_09625

4. L-Cysteate:2-oxoglutarate aminotransferase, EC 2.6.1.1
   L-Cysteate + 2-Oxoglutarate <-> 3-Sulfopyruvate + L-Glutamate  (cytosol)
   Genes: tphg:FUT81_09625

5. 3-Sulfino-L-Alanine:2-Oxoglutarate Aminotransferase, EC 2.6.1.1
   3-Sulfinoalanine + 2-Oxoglutarate <-> 3-Sulfinopyruvate + L-Glutamate  (cytosol)
   Genes: tphg:FUT81_09625

6. 2-keto-4-methylthiobutyrate transamination, EC 2.6.1.5, 2.6.1.57
   4-methylthio 2-oxobutyrate + L-Glutamate <-> 2-Oxoglutarate + L-Methionine  (cytosol)
   Genes: shom:EGX58_06070 or mdv:C5Q96_00430

7. Methionine Adenosyltransferase, EC 2.5.1.6
   H2O + ATP + L-Methionine -> Phosphate + PPi + S-Adenosyl-L-methionine + H+  (cytosol)
   Genes: sha:SH1139

8. DNA (cytosine-5-)-methyltransferase, EC 2.1.1.37
   DNA cytosine + S-Adenosyl-L-methionine <-> DNA 5-methylcytosine + S-Adenosyl-homocysteine + H+  (cytosol)
   Genes: ank:AnaeK_3948 or sab:SAB2369c or sxy:BE24_12030

9. S-Adenosyl-L-homocysteine homocysteinylribohydrolase, EC 3.2.2.9
   H2O + S-Adenosyl-homocysteine <-> S-Ribosylhomocysteine + Adenine  (cytosol)
   Genes: shom:EGX58_10010

10. 5'-methylthioadenosine nucleosidase, EC 3.2.2.16, 3.2.2.9
   5-Methylthioadenosine + H2O <-> 5-Methylthio-D-ribose + Adenine  (cytosol)
   Genes: shom:EGX58_10010

11. S-(5-deoxy-D-ribos-5-yl)-L-homocysteine homocysteine-lyase[(4S)-4,5-dihydroxypentan-2,3-dione-forming], EC 4.4.1.21
   S-Ribosylhomocysteine -> N-(3-Oxododecanoyl)homoserine lactone + Homocysteine  (cytosol)
   Genes: scap:AYP1020_1321

12. 5-Methyltetrahydropteroyltriglutamate---Homocysteine S-Methyltransferase, EC 2.1.1.14
   Homocysteine + 5-Methyltetrahydropteroyltri-L-glutamate -> Tetrahydropteroyltri-L-glutamate + L-Methionine  (cytosol)
   Genes: sha:SH2223

13. L-methionine:oxidized-thioredoxin S-oxidoreductase, EC 1.8.4.13, 1.8.4.14
   H2O + L-Methionine + trdox <-> L-Methionine S-oxide + trdrd  (cytosol)
   Genes: sha:SH1207

14. 5-Methyltetrahydrofolate:L-homocysteine S-methyltransferase, EC 2.1.1.13
   5-Methyltetrahydrofolate + Homocysteine <-> L-Methionine + Tetrahydrofolate  (cytosol)
   Genes: daa:AKL17_2636

15. L-Cysteine Hydrogen-Sulfide-Lyase (Deaminating; Pyruvate-Forming), EC 4.1.99.1, 4.4.1.1, 4.4.1.28
   H2O + L-Cysteine -> NH3 + Pyruvate + H+ + H2S  (cytosol)
   Genes: fno:Fnod_0217 or shh:ShL2_00144 or sha:SH2548

16. L-Cystine L-Cysteine-Lyase (Deaminating), EC 4.4.1.1, 4.4.1.8
   L-Cystine + H2O <-> Thiocysteine + NH3 + Pyruvate  (cytosol)
   Genes: fno:Fnod_0217 or shh:ShL2_00144 or sha:SH2548

17. O-Acetyl-L-Homoserine:Hydrogen Sulfide S-(3-Amino-3-Carboxypropyl)Transferase, EC 2.5.1.49, 4.2.99.10
   H2S + O-Acetyl-L-homoserine -> Acetate + Homocysteine  (cytosol)
   Genes: sha:SH0593 or gfe:Gferi_06120

18. Homoserine O-Succinyltransferase, EC 2.3.1.46
   L-Homoserine + Succinyl-CoA -> O-Succinyl-L-homoserine + CoA  (cytosol)
   Genes: mbn:Mboo_2043 or sha:SH0011 or ssyi:EKG83_28255

19. Acetyl-CoA:L-homoserine O-acetyltransferase, EC 2.3.1.31
   Acetyl-CoA + L-Homoserine -> CoA + O-Acetyl-L-homoserine  (cytosol)
   Genes: mbn:Mboo_2043 or sha:SH0011 or ssyi:EKG83_28255

20. 3-Mercaptolactate:NAD+ oxidoreductase, EC 1.1.1.27
   3-Mercaptolactate + NAD <-> NADH + H+ + Mercaptopyruvate  (cytosol)
   Genes: shom:EGX58_06210

21. L-Serine hydro-lyase (deaminating), EC 4.3.1.17
   L-Serine <-> Dehydroalanine + H2O  (cytosol)
   Genes: sha:SH0538 or shom:EGX58_06265

22. Beta-cystathionase, EC 4.4.1.8
   (2R)-2-azaniumyl-4-{[(2R)-2-azaniumyl-2-carboxylatoethyl]sulfanyl}butanoate + H2O -> NH3 + Pyruvate + Homocysteine  (cytosol)
   Genes: fno:Fnod_0217 or shh:ShL2_00144

Subsystem: Cysteine and methionine metabolism